Pentose phosphate pathway in Marinisporobacter balticus

Class: Carbohydrate degradation. Proteins placed by automatic annotation (unreviewed entries).

Sub-pathway: D-glyceraldehyde 3-phosphate and beta-D-fructose 6-phosphate from D-ribose 5-phosphate and D-xylulose 5-phosphate (non-oxidative stage)
Step 2 of 3: transaldolase (EC 2.2.1.2). Genes: tal (EV214_104161, A0A4R2KXM5)
  D-sedoheptulose 7-phosphate + D-glyceraldehyde 3-phosphate = D-erythrose 4-phosphate + beta-D-fructose 6-phosphate [RHEA:17053]
